Organism: Flavobacterium salmonis. Proteins placed by automatic annotation (unreviewed entries).

Sub-pathway: protoheme from protoporphyrin-IX
Step 1 of 1: protoporphyrin ferrochelatase (EC 4.98.1.1); coproporphyrin ferrochelatase (EC 4.99.1.9). Genes: hemH (FLAT13_00081, A0A6V6YM34)
  heme b + 2 H(+) = protoporphyrin IX + Fe(2+) [RHEA:22584]
  Fe-coproporphyrin III + 2 H(+) = coproporphyrin III + Fe(2+) [RHEA:49572]

Pathway: protoheme biosynthesis (porphyrin-containing compound metabolism) in Flavobacterium salmonis.
